Organism: Daucus carota
Source: MapMan bin assignment (PLAZA 5.0)

Genes assigned to this bin (1):
- DCAR_000777

MapMan bin: RNA biosynthesis > transcriptional regulation > transcription factor (ELF3)
Identifier: 15.5.27
Parent bin: RNA biosynthesis > transcriptional regulation
